Novobiocin biosynthesis - Metapseudomonas resinovorans
KEGG pathway pre00401
Organism: Metapseudomonas resinovorans (Prokaryotes > Bacteria > other Gammaproteobacteria > Metapseudomonas)
The steps and any description are KEGG's general ones. This genome's genes are matched to them by orthology.
Class: Metabolism > Biosynthesis of other secondary metabolites

## Reactions
- L-Tyrosine <=> 3-(4-Hydroxyphenyl)pyruvate. L-Tyrosine + 2-Oxoglutarate <=> 3-(4-Hydroxyphenyl)pyruvate + L-Glutamate (R00734, EC 2.6.1.1, 2.6.1.57, 2.6.1.9). Catalysed by aspartate aminotransferase: tyrB (PCA10_16560); histidinol-phosphate aminotransferase: hisC (PCA10_10440), hisC (PCA10_39160); aromatic-amino-acid transaminase: tyrB (PCA10_19890).
- Prephenate => 3-(4-Hydroxyphenyl)pyruvate. Prephenate + NAD+ <=> 3-(4-Hydroxyphenyl)pyruvate + CO2 + NADH + H+ (R01728, EC 1.3.1.12). Catalysed by cyclohexadieny/prephenate dehydrogenase / 3-phosphoshikimate 1-carboxyvinyltransferase: PCA10_39150.
